Oxidative phosphorylation in Ferrimonas balearica DSM 9799

Class: Energy metabolism. Proteins placed by automatic annotation (unreviewed entries).

Member: cytochrome-c oxidase (EC 7.1.1.9). Genes: Fbal_0186 (E1SL06), Fbal_1903 (E1ST59)
  4 Fe(II)-[cytochrome c] + O2 + 8 H(+)(in) = 4 Fe(III)-[cytochrome c] + 2 H2O + 4 H(+)(out) [RHEA:11436]
Other members. Genes: Fbal_1906 (E1ST62)
